Fluorobenzoate degradation - Loktanella salsilacus
KEGG pathway lsal00364
Organism: Loktanella salsilacus (Prokaryotes > Bacteria > Alphaproteobacteria > Loktanella)
The steps and any description are KEGG's general ones. This genome's genes are matched to them by orthology.
Class: Metabolism > Xenobiotics biodegradation and metabolism

Reactions:
* 5-Fluoromuconolactone => 2-Maleylacetate. 5-Fluoromuconolactone + H2O <=> 2-Maleylacetate + Hydrofluoric acid (R08120, EC 3.1.1.45). Catalysed by carboxymethylenebutenolidase: KBK07_10590.
* 4-Fluoromuconolactone => 2-Maleylacetate. 4-Fluoromuconolactone + H2O <=> 2-Maleylacetate + Hydrofluoric acid (R08121, EC 3.1.1.45). Catalysed by carboxymethylenebutenolidase: KBK07_10590.
